Thiamine metabolism - Baekduia sp. Peel2402
KEGG pathway baek00730
Organism: Baekduia sp. Peel2402
Projected from a reference pathway through KEGG orthologs, so not all of it need apply to this organism.
Only part of this genome's gene assignments is listed here.
Class: Metabolism > Metabolism of cofactors and vitamins

[Reactions]
Thiamin monophosphate => Thiamin diphosphate. ATP + Thiamin monophosphate <=> ADP + Thiamin diphosphate (R00617, EC 2.7.4.16). Catalysed by thiamine-monophosphate kinase: thiL (ACT01A_15960).
